Cell cycle organisation > mitosis and meiosis > chromatin condensation > condensin I complex > component CAP-H
Zostera marina, MapMan bin assignment (PLAZA 5.0)

Identifier: 13.3.1.2.3
Parent bin: Cell cycle organisation > mitosis and meiosis > chromatin condensation > condensin I complex

Genes assigned to this bin (1):
- Zosma04g00510
